# Protein homeostasis > protein quality control > cytosolic  Hsp70 chaperone system > chaperone (Hsp70)

Organism: Oryza sativa ssp. indica
Source: MapMan bin assignment (PLAZA 5.0)

Genes assigned to this bin (8):
- OsR498G0102302100.01
- OsR498G0305464200.01
- OsR498G0305678500.01
- OsR498G0305681400.01
- OsR498G0306484600.01
- OsR498G0307287500.01
- OsR498G0510988400.01
- OsR498G1120767700.01

Identifier: 19.1.5.1
Parent bin: Protein homeostasis > protein quality control > cytosolic  Hsp70 chaperone system
